# ABC transporters - Candidatus Phytoplasma mali
KEGG pathway pml02010
Organism: Candidatus Phytoplasma mali (Prokaryotes > Bacteria > Mycoplasmatota > Phytoplasma)
Projected from a reference pathway through KEGG orthologs, so not all of it need apply to this organism.
Only part of this genome's gene assignments is listed here.
Class: Environmental Information Processing > Membrane transport

Interactions and regulation (reference wiring, genes placed by orthology):
  Key: -> activation, -| inhibition, => induced expression, =| repressed expression, --- binding, -+- dissociation, ..> indirect effect, -/- lost interaction, ... state change.
  Spermidine/Putrescine is linked to the complex of potA + potB + potC + potD (relation type not given)
  Maltose/Maltodextrin is linked to malK (relation type not given)
  Galactose oligosaccharide/Cyclomaltodextrin/Maltodextrin is linked to malK (relation type not given)
  Melibiose/Raffinose/Isomaltotriose is linked to malK (relation type not given)
  Mannitol/D-Sorbitol is linked to malK (relation type not given)
  D-Methionine is linked to the complex of metN + metI/ATP_00330 [metI] (relation type not given)
  Sucrose/Maltose/alpha,alpha-Trehalose is linked to malK (relation type not given)
  Oligopeptide is linked to oppA (relation type not given)
  Cellobiose is linked to malK (relation type not given)
  alpha-1,5-L-Arabinobiose/alpha-1,5-L-Arabinotriose/alpha-1,5-L-Arabinotetraose is linked to malK (relation type not given)
  Chitobiose is linked to malK (relation type not given)
  D-Glucose/D-Mannose is linked to malK (relation type not given)
  Zinc cation/Manganese/Fe2+ is linked to the complex of znuC + znuB + znuA (relation type not given)
  Biotin is linked to the complex of cbiQ + cbiO2 + cbiO (relation type not given)

Genes:
  metN (ATP_00157): D-methionine transport system ATP-binding protein [K02071]
  metI (ATP_00191): D-methionine transport system permease protein [K02072]
  ATP_00330: D-methionine transport system permease protein [K02072]
  malK (ATP_00159): multiple sugar transport system ATP-binding protein [K10112; EC 7.5.2.-]
  potD (ATP_00293): spermidine/putrescine transport system substrate-binding protein [K11069]
  potC (ATP_00292): spermidine/putrescine transport system permease protein [K11070]
  potB (ATP_00291): spermidine/putrescine transport system permease protein [K11071]
  potA (ATP_00290): ABC-type spermidine/putrescine transport, ATPase component [K11072; EC 7.6.2.11]
  znuA (ATP_00006): manganese/zinc/iron transport system substrate-binding protein [K11707]
  znuA (ATP_00492): manganese/zinc/iron transport system substrate-binding protein [K11707]
  znuB (ATP_00004): manganese/zinc/iron transport system permease protein [K11708]
  znuB (ATP_00494): manganese/zinc/iron transport system permease protein [K11708]
  znuB (ATP_00003): manganese/zinc/iron transport system permease protein [K11709]
  znuB (ATP_00495): manganese/zinc/iron transport system permease protein [K11709]
  znuC (ATP_00005): ABC-type Mn/Zn transport system, ATPase component [K11710; EC 7.2.2.5]
  znuC (ATP_00493): ABC-type Mn/Zn transport system, ATPase component [K11710; EC 7.2.2.5]
  oppA (ATP_00463): oligopeptide transport system substrate-binding protein [K15580]
  cbiQ (ATP_00371): energy-coupling factor transport system permease protein [K16785]
  cbiO2 (ATP_00369): energy-coupling factor transport system ATP-binding protein [K16786; EC 7.-.-.-]
  cbiO (ATP_00370): energy-coupling factor transport system ATP-binding protein [K16787; EC 7.-.-.-]
  mdlB (ATP_00111): ATP-binding cassette, subfamily B, multidrug efflux pump [K18887]
  mdlA (ATP_00110): ATP-binding cassette, subfamily B, multidrug efflux pump [K18888]
